Organism: Kushneria phosphatilytica. Proteins placed by automatic annotation (unreviewed entries).

Sub-pathway: UDP-alpha-D-glucuronate from UDP-alpha-D-glucose
Step 1 of 1: UDP-glucose 6-dehydrogenase (EC 1.1.1.22). Genes: FY550_08230 (A0A1S1NRS2), FY550_08555 (A0A1S1NRV6)
  UDP-alpha-D-glucose + 2 NAD(+) + H2O = UDP-alpha-D-glucuronate + 2 NADH + 3 H(+) [RHEA:23596]

Pathway: UDP-alpha-D-glucuronate biosynthesis (nucleotide-sugar biosynthesis) in Kushneria phosphatilytica.
